One subsystem of EMBL GEMs Halanaerobium hydrogeniformans, a genome-scale metabolic model of Halanaerobium hydrogeniformans: 3 reactions and 2 genes.
The model file names no subsystems; reactions are grouped by the subsystem or pathway that their identifiers have in BiGG, VMH, KEGG or MetaCyc, so a group may be only a fragment of its pathway.

reaction | equation | compartment | EC | gene rule | PMID
Galactose 1 phosphate uridylyltransferase | Alpha-D-Galactose 1-phosphate + H+ + UTP <-> Diphosphate + UDPgalactose | cytosol | 2.7.7.64 | WP_013405080.1 | -
Beta-glucuronidase (tryptophanyl) | H2O + Tryptophanyl-beta-D-glucuronide -> D-Glucuronate + H+ + L-Tryptophan | cytosol | - | WP_013405593.1 | -
Glucuronosyltransferase (tryptophanyl) | L-Tryptophan + UDP-D-glucuronate <-> UDP + Tryptophanyl-beta-D-glucuronide | cytosol | - | - | -

Subsystem: Galactose metabolism